Protein sumoylation in Penicillium ucsense

Class: Protein modification. Proteins placed by automatic annotation (unreviewed entries).

Other members. Genes: PECM_004011 (A0A8J8W602), PECM_005582 (A0A8J8WBY0), PECM_008809 (A0A8J8WFH9)
